L-tryptophan degradation via kynurenine pathway in Dromaius novaehollandiae

Class: Amino-acid degradation. Proteins placed by automatic annotation (unreviewed entries).

Sub-pathway: L-kynurenine from L-tryptophan
Step 1 of 2: tryptophan 2,3-dioxygenase (EC 1.13.11.11). Genes: TDO2 (A0A8C4KDK0)
  L-tryptophan + O2 = N-formyl-L-kynurenine [RHEA:24536]
Step 2 of 2: arylformamidase (EC 3.5.1.9). Genes: AFMID (A0A8C4JCS8)
  N-formyl-L-kynurenine + H2O = L-kynurenine + formate + H(+) [RHEA:13009]
